Citrate cycle (TCA cycle) - Campylobacter upsaliensis
KEGG pathway cux00020
Organism: Campylobacter upsaliensis (Prokaryotes > Bacteria > Campylobacterota > Campylobacter)
Projected from a reference pathway through KEGG orthologs, so not all of it need apply to this organism.
Class: Metabolism > Carbohydrate metabolism

The citrate cycle (TCA cycle, Krebs cycle) is an important aerobic pathway for the final steps of the oxidation of carbohydrates and fatty acids. The cycle starts with acetyl-CoA, the activated form of acetate, derived from glycolysis and pyruvate oxidation for carbohydrates and from beta oxidation of fatty acids. The two-carbon acetyl group in acetyl-CoA is transferred to the four-carbon compound of oxaloacetate to form the six-carbon compound of citrate. In a series of reactions two carbons in citrate are oxidized to CO2 and the reaction pathway supplies NADH for use in the oxidative phosphorylation and other metabolic processes. The pathway also supplies important precursor metabolites including 2-oxoglutarate. At the end of the cycle the remaining four-carbon part is transformed back to oxaloacetate. According to the genome sequence data, many organisms seem to lack genes for the full cycle, but contain genes for specific segments.

## Citrate cycle, first carbon oxidation, oxaloacetate => 2-oxoglutarate (module M00010, complete in this genome)
1) Oxaloacetate + Acetyl-CoA <=> Citrate. Citrate + CoA <=> Acetyl-CoA + H2O + Oxaloacetate (R00351, EC 2.3.3.1). Catalysed by citrate synthase: gltA (CUP3940_1562).
2) Citrate <=> Isocitrate. Citrate <=> cis-Aconitate + H2O (R01325, EC 4.2.1.3). Catalysed by aconitate hydratase 2 / 2-methylisocitrate dehydratase: acnB (CUP3940_0777). Then: Isocitrate <=> cis-Aconitate + H2O (R01900, EC 4.2.1.3). Catalysed by aconitate hydratase 2 / 2-methylisocitrate dehydratase: acnB. Alternatively: Citrate <=> Isocitrate (R01324, EC 4.2.1.3). Catalysed by aconitate hydratase 2 / 2-methylisocitrate dehydratase: acnB.
3) Isocitrate => 2-Oxoglutarate. Isocitrate + NADP+ <=> Oxalosuccinate + NADPH + H+ (R01899, EC 1.1.1.42). Catalysed by isocitrate dehydrogenase: icd (CUP3940_0788). Then: Oxalosuccinate <=> 2-Oxoglutarate + CO2 (R00268, EC 1.1.1.42). Catalysed by isocitrate dehydrogenase: icd. Alternatively: Isocitrate + NADP+ <=> 2-Oxoglutarate + CO2 + NADPH + H+ (R00267, EC 1.1.1.42). Catalysed by isocitrate dehydrogenase: icd.

## Citrate cycle (TCA cycle, Krebs cycle) (module M00009, partly present)
1) Acetyl-CoA + Oxaloacetate <=> Citrate. Reaction R00351 (gltA), as in step 1 of module M00010.
2) Citrate <=> Isocitrate. Reaction R01325 (acnB), as in step 2 of module M00010. Then: Reaction R01900 (acnB), as in step 2 of module M00010. Alternatively: Reaction R01324 (acnB), as in step 2 of module M00010.
3) Isocitrate => 2-Oxoglutarate. Reaction R01899 (icd), as in step 3 of module M00010. Then: Reaction R00268 (icd), as in step 3 of module M00010. Alternatively: Reaction R00267 (icd), as in step 3 of module M00010.
4) 2-Oxoglutarate + Enzyme N6-(lipoyl)lysine => [Dihydrolipoyllysine-residue succinyltransferase] S-succinyldihydrolipoyllysine. Reaction R00621 then R03316 or R01700. No gene is listed for this step.
5) [Dihydrolipoyllysine-residue succinyltransferase] S-succinyldihydrolipoyllysine <=> Succinyl-CoA + Enzyme N6-(dihydrolipoyl)lysine. Reaction R02570. No gene is listed for this step.
6) Enzyme N6-(dihydrolipoyl)lysine <=> Enzyme N6-(lipoyl)lysine. Reaction R07618. No gene is listed for this step.
* Alternative to steps 4-5: 2-Oxoglutarate <=> Succinyl-CoA. 2 Reduced ferredoxin + Succinyl-CoA + CO2 + 2 H+ <=> 2 Oxidized ferredoxin + 2-Oxoglutarate + CoA (R01197, EC 1.2.7.11, 1.2.7.3). Catalysed by 2-oxoglutarate/2-oxoacid ferredoxin oxidoreductase subunit alpha: oorA (CUP3940_0793); 2-oxoglutarate/2-oxoacid ferredoxin oxidoreductase subunit beta: oorB (CUP3940_0794); 2-oxoglutarate ferredoxin oxidoreductase subunit delta: oorD (CUP3940_0792); 2-oxoglutarate ferredoxin oxidoreductase subunit gamma: oorC (CUP3940_0795).
7) Succinyl-CoA <=> Succinate. ATP + Succinate + CoA <=> ADP + Orthophosphate + Succinyl-CoA (R00405, EC 6.2.1.5). Catalysed by succinyl-CoA synthetase alpha subunit: sucD (CUP3940_0791); succinyl-CoA synthetase beta subunit: sucC (CUP3940_0790).
8) Succinate <=> Fumarate. Quinone + Succinate <=> Hydroquinone + Fumarate (R02164, EC 1.3.5.1). Catalysed by succinate dehydrogenase flavoprotein subunit: frdA (CUP3940_1032); succinate dehydrogenase iron-sulfur subunit: frdB (CUP3940_1031); succinate dehydrogenase subunit C: frdC (CUP3940_1033).
9) Fumarate <=> (S)-Malate. (S)-Malate <=> Fumarate + H2O (R01082, EC 4.2.1.2). Catalysed by fumarate hydratase, class II: fumC (CUP3940_1284).
10) (S)-Malate => Oxaloacetate. (S)-Malate + NAD+ <=> Oxaloacetate + NADH + H+ (R00342, EC 1.1.1.37). Catalysed by malate dehydrogenase: mdh (CUP3940_0789). Alternatively: (S)-Malate + Quinone <=> Oxaloacetate + Hydroquinone (R00361, EC 1.1.5.4). Catalysed by malate dehydrogenase (quinone): mqo (CUP3940_1037).

## Further reactions
* Pyruvate <=> Acetyl-CoA. 2 Reduced ferredoxin + Acetyl-CoA + CO2 + 2 H+ <=> 2 Oxidized ferredoxin + Pyruvate + CoA (R01196, EC 1.2.7.1, 1.2.7.11). Catalysed by 2-oxoglutarate/2-oxoacid ferredoxin oxidoreductase subunit alpha: oorA; 2-oxoglutarate/2-oxoacid ferredoxin oxidoreductase subunit beta: oorB; pyruvate-ferredoxin/flavodoxin oxidoreductase: por (CUP3940_0100).
* Oxaloacetate => Phosphoenolpyruvate. ATP + Oxaloacetate <=> ADP + Phosphoenolpyruvate + CO2 (R00341, EC 4.1.1.49). Catalysed by phosphoenolpyruvate carboxykinase (ATP): pckA (CUP3940_0519).
* Pyruvate => Oxaloacetate. ATP + Pyruvate + HCO3- <=> ADP + Orthophosphate + Oxaloacetate (R00344, EC 6.4.1.1). Catalysed by pyruvate carboxylase subunit A: pycA (CUP3940_0490); pyruvate carboxylase subunit B: pycB (CUP3940_0520).

## Compounds on the reference map, across all species
Pyruvate; Acetyl-CoA; 2-Oxoglutarate; Oxaloacetate; Succinate; Thiamin diphosphate; Phosphoenolpyruvate; Succinyl-CoA; Fumarate; (S)-Malate; Citrate; Isocitrate; cis-Aconitate; 2-(alpha-Hydroxyethyl)thiamine diphosphate; Oxalosuccinate; 3-Carboxy-1-hydroxypropyl-ThPP; Enzyme N6-(lipoyl)lysine; Enzyme N6-(dihydrolipoyl)lysine; [Dihydrolipoyllysine-residue succinyltransferase] S-succinyldihydrolipoyllysine; [Dihydrolipoyllysine-residue acetyltransferase] S-acetyldihydrolipoyllysine

## Modules complete in this genome
* Citrate cycle, first carbon oxidation, oxaloacetate => 2-oxoglutarate (M00010)
* Gluconeogenesis, oxaloacetate => fructose-6P (M00003)
* Pyruvate oxidation, pyruvate => acetyl-CoA (M00307)

## Related pathways
* Glycolysis / Gluconeogenesis; Fatty acid biosynthesis; Fatty acid degradation; Oxidative phosphorylation; Arginine biosynthesis; Alanine, aspartate and glutamate metabolism; Valine, leucine and isoleucine degradation; Tyrosine metabolism; D-Amino acid metabolism; Glyoxylate and dicarboxylate metabolism
